A KEGG organism pathway
Organism: Nicotiana sylvestris (wood tobacco) (Eukaryotes > Plants > Eudicots > Nightshade family)
The steps and any description are KEGG's general ones. This genome's genes are matched to them by orthology.

Reactions
* Pelargonidin => Pelargonidin 3-O-glucoside. Pelargonidin + UDP-glucose <=> Pelargonidin 3-O-glucoside + UDP (R06534, EC 2.4.1.115). Catalysed by anthocyanidin 3-O-glucosyltransferase: 104222537, 104245263.
* Cyanidin => Cyanidin 3-O-glucoside. Cyanidin + UDP-glucose <=> Cyanidin 3-O-glucoside + UDP (R06535, EC 2.4.1.115). Catalysed by anthocyanidin 3-O-glucosyltransferase: 104222537, 104245263.
* Delphinidin => Delphinidin 3-O-glucoside. Delphinidin + UDP-glucose <=> Delphinidin 3-O-glucoside + UDP (R06536, EC 2.4.1.115). Catalysed by anthocyanidin 3-O-glucosyltransferase: 104222537, 104245263.

Compounds on the reference map, across all species
Pelargonidin; Cyanidin; Delphinidin; Cyanidin 3-O-glucoside; Cyanidin 3-O-rutinoside; Cyanidin 3,5-O-diglucoside; Gentiodelphin; Pelargonin; Cyanidin 3-O-(6-O-p-coumaroyl)glucoside; Cyanidin 3-O-(6-O-p-coumaroyl)glucoside-5-O-glucoside; Pelargonidin 3-O-glucoside; Delphinidin 3-O-glucoside; Petunidin 3-O-glucoside; Malvidin 3-O-glucoside; Peonidin 3-O-glucoside; Pelargonidin 3-O-(6-caffeoyl-beta-D-glucoside) 5-O-beta-D-glucoside; 4'''-Demalonylsalvianin; Pelargonidin 3-O-(6-O-malonyl-beta-D-glucoside); Cyanidin 3-O-(6-O-malonyl-beta-D-glucoside); Pelargonidin 3-O-rutinoside; Pelargonidin 3-O-rutinoside 5-O-beta-D-glucoside; Cyanidin 3-O-rutinoside 5-O-beta-D-glucoside; Salvianin; Pelargonidin 3-O-3'',6''-O-dimalonylglucoside; Cyanidin 3-O-3'',6''-O-dimalonylglucoside; Delphinidin 3-O-3'',6''-O-dimalonylglucoside; Cyanidin-3-(p-coumaroyl)-rutinoside-5-glucoside; Peonidin-3-(p-coumaroyl)-rutinoside-5-glucoside; Delphinidin-3-(p-coumaroyl)-rutinoside-5-glucoside; Petunidin-3-(p-coumaroyl)-rutinoside-5-glucoside; Malvidin-3-(p-coumaroyl)-rutinoside-5-glucoside; Pelargonidin 3-O-(6-caffeoyl-beta-D-glucoside); Cyanidin 5-O-glucoside; Malonylshisonin; Delphinidin 3-O-(6''-O-malonyl)-beta-D-glucoside; Ternatin A1; Ternatin C5; Delphinidin 3-O-(6''-O-malonyl)-beta-glucoside-3'-O-beta-glucoside; Pelargonidin 3-O-sophoroside; Cyanidin 3-O-sophoroside; Delphinidin 3-O-sophoroside; Delphinidin 3,5-diglucoside; Delphinidin 3-glucoside 5-caffoyl-glucoside; Delphinidin 3,5,3'-triglucoside; Delphinidin 3-O-rutinoside; Pelargonidin 3-O-beta-D-glucoside 5-O-(6-coumaroyl-beta-D-glucoside); Cyanidin 3-O-beta-D-glucoside 5-O-(6-coumaroyl-beta-D-glucoside); Delphinidin 3-O-beta-D-glucoside 5-O-(6-coumaroyl-beta-D-glucoside); Albireodelphin; Delphinidin 3-O-(6-caffeoyl-beta-D-glucoside); Pelargonidin 3-(6-p-coumaroyl)glucoside; Cyanidin 3-(6-p-caffeoyl)glucoside; Delphinidin 3-(6-p-coumaroyl)glucoside; Pelargonidin 3-glucoside 5-caffeoylglucoside; Cyanidin 3-glucoside 5-caffeoylglucoside; Cyanidin-3-O-(6''-O-malonyl-2''-O-glucuronyl)glucoside; Cyanidin 3-O-(2-O-beta-D-glucuronosyl)-beta-D-glucoside; Cyanidin 3,7-di-O-beta-D-glucoside; Pelargonidin 3-O-beta-D-sambubioside; Cyanidin 3-O-beta-D-sambubioside; Delphinidin 3-O-beta-D-sambubioside; Pelargonidin 5-O-beta-D-glucoside 3-O-beta-D-sambubioside; Cyanidin 5-O-beta-D-glucoside 3-O-beta-D-sambubioside; Delphinidin 5-O-beta-D-glucoside 3-O-beta-D-sambubioside; Pelargonidin 3,7-di-O-beta-D-glucoside; Delphinidin 3,7-di-O-beta-D-glucoside

Name of this pathway: Anthocyanin biosynthesis - Nicotiana sylvestris (wood tobacco)
KEGG pathway nsy00942
Class: Metabolism > Biosynthesis of other secondary metabolites

Anthocyanidins (aglycones) and anthocyanins (glycosides) are common plant pigments and belong to a structural subclass of flavonoids characterized by a 2-phenylbenzopyrylium unit. They are derived along the flavonoid modification pathways and further separated into three types, pelargonidin, cyanidin, and delphinidin, due to the different number of hydroxyl groups in the phenyl group.

Related pathways
* Flavonoid biosynthesis
